Photosynthesis > calvin cycle > ribulose-1,5-bisphosphat carboxylase/oxygenase (RuBisCo) activity > RuBisCo regulation > lysine N-methyltransferase (RbcMT)
Triticum dicoccoides, MapMan bin assignment (PLAZA 5.0)

Identifier: 1.2.1.3.1
Parent bin: Photosynthesis > calvin cycle > ribulose-1,5-bisphosphat carboxylase/oxygenase (RuBisCo) activity > RuBisCo regulation

Genes assigned to this bin (2):
- LOC119301750 (fructose-bisphosphate aldolase-lysine N-methyltransferase, chloroplastic-like)
- TRIDC5BG038520
